Lipoate biosynthesis in Pseudopedobacter saltans DSM 12145

Genome GCF_000190735.1 (Bacteroidota); 2 of 3 orthologous groups present.

- LipA, Lipoate synthase (COG0320; EC 2.8.1.8): PEDSA_RS17435 (WP_013634485.1, 295 aa)
- LipB, Lipoate-protein ligase B (COG0321; EC 2.3.1.181): PEDSA_RS17995 (WP_013634596.1, 236 aa)
Not found in this genome: LplA (COG0095)
